Organism: Ferruginivarius sediminum. Proteins placed by automatic annotation (unreviewed entries).

Sub-pathway: alpha-ribazole from 5,6-dimethylbenzimidazole
Step 1 of 2: nicotinate-nucleotide--dimethylbenzimidazole phosphoribosyltransferase (EC 2.4.2.21). Genes: cobT (DRB17_05345, A0A369TCW1)
  5,6-dimethylbenzimidazole + nicotinate beta-D-ribonucleotide = alpha-ribazole 5'-phosphate + nicotinate + H(+) [RHEA:11196]

Pathway: alpha-ribazole biosynthesis (nucleoside biosynthesis) in Ferruginivarius sediminum.
